D-glucarate degradation in Hydrogenophaga crocea

Class: Carbohydrate acid metabolism. Proteins placed by automatic annotation (unreviewed entries).

Sub-pathway: 2,5-dioxopentanoate from D-glucarate
Step 1 of 2: glucarate dehydratase (EC 4.2.1.40). Genes: gudD (G9Q37_10310, A0A6G8IHC0)
  D-glucarate = 5-dehydro-4-deoxy-D-glucarate + H2O [RHEA:14573]
